Alkalicella caledoniensis LB2
=============================

Carbohydrate-active enzymes of this genome, by CAZy family (locus or protein name [GenBank protein]).
Taxonomy ID: 2731377
Lineage: cellular organisms; Bacteria; Bacillati; Bacillota; Clostridia; Eubacteriales; Proteinivoracaceae; Alkalicella
Glycoside Hydrolases (GH) in 20 proteins; GlycosylTransferases (GT) in 27 proteins; Carbohydrate Esterases (CE) in 5 proteins; Carbohydrate-Binding Modules (CBM) in 11 proteins

GH1
  HYG86_04335 [QNO14056.1]
  HYG86_07520 [QNO14644.1]
  HYG86_11885 (AscB) [QNO15415.1]
GH3
  HYG86_01240 (fragment) [QNO13488.1]
GH4
  HYG86_03970 [QNO13988.1]
  HYG86_07535 [QNO14647.1]
  HYG86_03955 [QNO13985.1]
GH13
  HYG86_12400 (TreC) [QNO15511.1]
  HYG86_03030 [QNO13807.1]
  HYG86_13075 [QNO15640.1]
GH23
  HYG86_13330 [QNO15689.1]
GH31
  HYG86_12175 [QNO16695.1]
GH73
  HYG86_00830 [QNO13417.1]
GH77
  HYG86_12180 (MalQ) [QNO15469.1]
GH133
  HYG86_10090 [QNO15085.1]
GH170
  HYG86_11300 [QNO15308.1]
GT1
  HYG86_11500 [QNO15345.1]
GT2
  HYG86_06585 [QNO14463.1]
  HYG86_08950 (fragment) [QNO14891.1]
  HYG86_06710 (fragment) [QNO14487.1]
  HYG86_16030 [QNO16173.1]
  HYG86_00660 [QNO13385.1]
GT4
  HYG86_04220 [QNO14033.1]
  HYG86_00850 [QNO13421.1]
  HYG86_06970 [QNO14539.1]
  HYG86_06315 (BshA) [QNO14412.1]
  HYG86_00840 [QNO13419.1]
  HYG86_06580 [QNO14462.1]
GT5
  HYG86_02760 (GlgA) [QNO16593.1]
GT28
  HYG86_12820 [QNO15590.1]
GT35
  HYG86_12185 [QNO15470.1]
GT51
  HYG86_13485 [QNO15710.1]
  HYG86_10255 [QNO15114.1]
  HYG86_18095 [QNO16547.1]
GT84+GH189+GH94
  HYG86_03620 [QNO13921.1]
GT118
  HYG86_00810 [QNO13413.1]
GT119
  HYG86_16765 (FtsW) [QNO16305.1]
  HYG86_01875 (RodA) [QNO13604.1]
GT121
  HYG86_00650 [QNO13383.1]
GT122
  HYG86_00835 [QNO13418.1]
GTnc
  HYG86_00785 [QNO13409.1]
  HYG86_17590 [QNO16458.1]
  HYG86_00655 [QNO13384.1]
CE4
  HYG86_07235 (PdaA) [QNO14590.1]
  HYG86_06680 (fragment) [QNO14481.1]
  HYG86_17660 [QNO16472.1]
CE9
  HYG86_11275 (NagA) [QNO15303.1]
CE14
  HYG86_06320 (Bshb1) [QNO14413.1]
CBM48+GH13
  HYG86_00970 (GlgB) [QNO13444.1]
  HYG86_12855 (PulA) [QNO15597.1]
CBM50
  HYG86_09790 [QNO15035.1]
  HYG86_03880 [QNO13970.1]
  HYG86_08925 (SafA) [QNO14887.1]
  HYG86_12770 [QNO15581.1]
  HYG86_15075 [QNO15996.1]
CBM50+CBM50
  HYG86_10360 [QNO15135.1]
  HYG86_01765 [QNO13582.1]
  HYG86_05375 [QNO16618.1]
CBM50+CBM50+CBM50
  HYG86_09075 [QNO14913.1]